Lysine biosynthesis - Thioalkalivibrio sulfidiphilus
KEGG pathway tgr00300
Organism: Thioalkalivibrio sulfidiphilus (Prokaryotes > Bacteria > other Gammaproteobacteria > Thioalkalivibrio)
Projected from a reference pathway through KEGG orthologs, so not all of it need apply to this organism.
Class: Metabolism > Amino acid metabolism

Lysine biosynthesis, succinyl-DAP pathway, aspartate => lysine (module M00016, complete in this genome)
(1) L-Aspartate => 4-Phospho-L-aspartate. ATP + L-Aspartate <=> ADP + 4-Phospho-L-aspartate (R00480, EC 2.7.2.4). Catalysed by aspartate kinase: Tgr7_1290.
(2) 4-Phospho-L-aspartate => L-Aspartate 4-semialdehyde. L-Aspartate 4-semialdehyde + Orthophosphate + NADP+ <=> 4-Phospho-L-aspartate + NADPH + H+ (R02291, EC 1.2.1.11). Catalysed by aspartate-semialdehyde dehydrogenase: Tgr7_1248.
(3) L-Aspartate 4-semialdehyde => (2S,4S)-4-Hydroxy-2,3,4,5-tetrahydrodipicolinate. L-Aspartate 4-semialdehyde + Pyruvate <=> (2S,4S)-4-Hydroxy-2,3,4,5-tetrahydrodipicolinate + H2O (R10147, EC 4.3.3.7). Catalysed by 4-hydroxy-tetrahydrodipicolinate synthase: Tgr7_0827.
(4) (2S,4S)-4-Hydroxy-2,3,4,5-tetrahydrodipicolinate => 2,3,4,5-Tetrahydrodipicolinate. 2,3,4,5-Tetrahydrodipicolinate + NAD+ + H2O <=> (2S,4S)-4-Hydroxy-2,3,4,5-tetrahydrodipicolinate + NADH + H+ (R04198, EC 1.17.1.8). Catalysed by 4-hydroxy-tetrahydrodipicolinate reductase: Tgr7_0974. Alternatively: 2,3,4,5-Tetrahydrodipicolinate + NADP+ + H2O <=> (2S,4S)-4-Hydroxy-2,3,4,5-tetrahydrodipicolinate + NADPH + H+ (R04199, EC 1.17.1.8). Catalysed by 4-hydroxy-tetrahydrodipicolinate reductase: Tgr7_0974.
(5) 2,3,4,5-Tetrahydrodipicolinate => N-Succinyl-2-L-amino-6-oxoheptanedioate. Succinyl-CoA + 2,3,4,5-Tetrahydrodipicolinate + H2O <=> CoA + N-Succinyl-2-L-amino-6-oxoheptanedioate (R04365, EC 2.3.1.117). Catalysed by 2,3,4,5-tetrahydropyridine-2,6-dicarboxylate N-succinyltransferase: Tgr7_1152.
(6) N-Succinyl-2-L-amino-6-oxoheptanedioate <=> N-Succinyl-LL-2,6-diaminoheptanedioate. N-Succinyl-LL-2,6-diaminoheptanedioate + 2-Oxoglutarate <=> N-Succinyl-2-L-amino-6-oxoheptanedioate + L-Glutamate (R04475, EC 2.6.1.17). Catalysed by acetylornithine/N-succinyldiaminopimelate aminotransferase: Tgr7_2464; N-succinyldiaminopimelate aminotransferase: Tgr7_1153.
(7) N-Succinyl-LL-2,6-diaminoheptanedioate => LL-2,6-Diaminoheptanedioate. N-Succinyl-LL-2,6-diaminoheptanedioate + H2O <=> Succinate + LL-2,6-Diaminoheptanedioate (R02734, EC 3.5.1.18). Catalysed by succinyl-diaminopimelate desuccinylase: Tgr7_1150.
(8) LL-2,6-Diaminoheptanedioate <=> meso-2,6-Diaminoheptanedioate (R02735, EC 5.1.1.7). Catalysed by diaminopimelate epimerase: Tgr7_0045.
(9) meso-2,6-Diaminoheptanedioate => L-Lysine. meso-2,6-Diaminoheptanedioate <=> L-Lysine + CO2 (R00451, EC 4.1.1.20). Catalysed by diaminopimelate decarboxylase: Tgr7_0041.

Further reactions
  L-2-Amino-6-oxoheptanedioate <=> meso-2,6-Diaminoheptanedioate. meso-2,6-Diaminoheptanedioate + NADP+ + H2O <=> L-2-Amino-6-oxoheptanedioate + Ammonia + NADPH + H+ (R02755, EC 1.4.1.16). Catalysed by diaminopimelate dehydrogenase: Tgr7_1592.
  meso-2,6-Diaminoheptanedioate => UDP-N-acetylmuramoyl-L-alanyl-gamma-D-glutamyl-meso-2,6-diaminopimelate. ATP + UDP-N-acetylmuramoyl-L-alanyl-D-glutamate + meso-2,6-Diaminoheptanedioate <=> ADP + Orthophosphate + UDP-N-acetylmuramoyl-L-alanyl-gamma-D-glutamyl-meso-2,6-diaminopimelate (R02788, EC 6.3.2.13). Catalysed by UDP-N-acetylmuramoyl-L-alanyl-D-glutamate--2,6-diaminopimelate ligase: Tgr7_0764.
  UDP-N-acetylmuramoyl-L-alanyl-gamma-D-glutamyl-meso-2,6-diaminopimelate => UDP-N-acetylmuramoyl-L-alanyl-D-glutamyl-6-carboxy-L-lysyl-D-alanyl-D-alanine. ATP + UDP-N-acetylmuramoyl-L-alanyl-gamma-D-glutamyl-meso-2,6-diaminopimelate + D-Alanyl-D-alanine <=> ADP + Orthophosphate + UDP-N-acetylmuramoyl-L-alanyl-D-glutamyl-6-carboxy-L-lysyl-D-alanyl-D-alanine (R04617, EC 6.3.2.10). Catalysed by UDP-N-acetylmuramoyl-tripeptide--D-alanyl-D-alanine ligase: Tgr7_0765.
  L-Homoserine <=> L-Aspartate 4-semialdehyde. L-Homoserine + NAD+ <=> L-Aspartate 4-semialdehyde + NADH + H+ (R01773, EC 1.1.1.3). Catalysed by homoserine dehydrogenase: Tgr7_1439.
  L-Homoserine <=> L-Aspartate 4-semialdehyde. L-Homoserine + NADP+ <=> L-Aspartate 4-semialdehyde + NADPH + H+ (R01775, EC 1.1.1.3). Catalysed by homoserine dehydrogenase: Tgr7_1439.

Modules complete in this genome
  Lysine biosynthesis, DAP dehydrogenase pathway, aspartate => lysine (M00526)
  Lysine biosynthesis, succinyl-DAP pathway, aspartate => lysine (M00016)
